DTDP-L-rhamnose biosynthesis in Streptomyces rubellomurinus

Class: Carbohydrate biosynthesis. Proteins placed by automatic annotation (unreviewed entries).

Other members. Genes: VM95_35995 (A0A0F2T6J7)
